Lysine degradation - Cellvibrio sp. PSBB006
KEGG pathway cell00310
Organism: Cellvibrio sp. PSBB006 (Prokaryotes > Bacteria > other Gammaproteobacteria > Cellvibrio)
Projected from a reference pathway through KEGG orthologs, so not all of it need apply to this organism.
Class: Metabolism > Amino acid metabolism

## Reactions
  5-Oxopentanoate <=> Glutarate. 5-Oxopentanoate + NAD+ + H2O <=> Glutarate + NADH + H+ (R02401, EC 1.2.1.20). Catalysed by succinate-semialdehyde dehydrogenase / glutarate-semialdehyde dehydrogenase: gabD (CBR65_05470).
  Crotonoyl-CoA => (S)-3-Hydroxybutanoyl-CoA. (S)-3-Hydroxybutanoyl-CoA <=> Crotonoyl-CoA + H2O (R03026, EC 4.2.1.17). Catalysed by 3-hydroxyacyl-CoA dehydrogenase / enoyl-CoA hydratase / 3-hydroxybutyryl-CoA epimerase: CBR65_10900; 3-hydroxyacyl-CoA dehydrogenase / enoyl-CoA hydratase / 3-hydroxybutyryl-CoA epimerase / enoyl-CoA isomerase: CBR65_02210.
  (S)-3-Hydroxybutanoyl-CoA <=> Acetoacetyl-CoA. (S)-3-Hydroxybutanoyl-CoA + NAD+ <=> Acetoacetyl-CoA + NADH + H+ (R01975, EC 1.1.1.35). Catalysed by 3-hydroxyacyl-CoA dehydrogenase / enoyl-CoA hydratase / 3-hydroxybutyryl-CoA epimerase: CBR65_10900; 3-hydroxyacyl-CoA dehydrogenase / enoyl-CoA hydratase / 3-hydroxybutyryl-CoA epimerase / enoyl-CoA isomerase: CBR65_02210.
  Acetoacetyl-CoA => Acetyl-CoA. 2 Acetyl-CoA <=> CoA + Acetoacetyl-CoA (R00238, EC 2.3.1.9). Catalysed by acetyl-CoA C-acetyltransferase: CBR65_10895.
  (R)-2-Hydroxyglutarate <=> 2-Oxoglutarate (R13036, EC 1.1.-.-). Catalysed by (R)-2-hydroxyglutarate dehydrogenase: CBR65_06675.
  [Dihydrolipoyllysine-residue succinyltransferase] S-glutaryldihydrolipoyllysine => Glutaryl-CoA. Glutaryl-CoA + Enzyme N6-(dihydrolipoyl)lysine <=> CoA + [Dihydrolipoyllysine-residue succinyltransferase] S-glutaryldihydrolipoyllysine (R02571, EC 2.3.1.61). Catalysed by 2-oxoglutarate dehydrogenase E2 component (dihydrolipoamide succinyltransferase): CBR65_06340.
  Enzyme N6-(dihydrolipoyl)lysine => Enzyme N6-(lipoyl)lysine. Enzyme N6-(dihydrolipoyl)lysine + NAD+ <=> Enzyme N6-(lipoyl)lysine + NADH + H+ (R07618, EC 1.8.1.4). Catalysed by dihydrolipoyl dehydrogenase: CBR65_06335, CBR65_14485.
